Organism: Aquabacterium olei. Proteins placed by automatic annotation (unreviewed entries).

Sub-pathway: L-ornithine and urea from L-arginine
Step 1 of 1: arginase (EC 3.5.3.1). Genes: rocF (DEH84_05110, A0A2U8FPD4)
  L-arginine + H2O = urea + L-ornithine [RHEA:20569]

Pathway: urea cycle (nitrogen metabolism) in Aquabacterium olei.
